One subsystem of AGORA2 Enterococcus gilvus ATCC BAA 350, a genome-scale metabolic model of Enterococcus gilvus ATCC BAA 350, version 2.01: 7 reactions and 13 genes.

1. Acetyl-CoA:acetoacetyl-CoA transferase, reversible, EC 2.8.3.8
   Acetoacetyl-CoA + Acetate <=> Acetoacetate + Acetyl-CoA  (cytosol)
   Genes: unknown gene and UKC_RS01815

2. acetoin dehydrogenase complex, EC 2.3.1.190
   (R)-Acetoin + Coenzyme A + Nicotinamide adenine dinucleotide <=> Acetaldehyde + Acetyl-CoA + proton + Nicotinamide adenine dinucleotide - reduced  (cytosol)
   Genes: UKC_RS01595 and (UKC_RS19915 or UKC_RS19490 or UKC_RS01605) and UKC_RS19905 and (UKC_RS01600 or UKC_RS19485 or UKC_RS19910)

3. Acetyl-CoA:butyrate-CoA transferase, reversible, EC 2.8.3.8
   Acetate + Butanoyl-CoA <=> Acetyl-CoA + Butyrate  (cytosol)
   Genes: UKC_RS01815 and unknown gene

4. Butyrate kinase, reversible, EC 2.7.2.7
   ATP + Butyrate <=> ADP + Butanoyl phosphate  (cytosol)
   Genes: UKC_RS04580

5. Phosphate butyryltransferase (EC 2.3.1.19)
   Butanoyl-CoA + hydrogenphosphate <=> Butanoyl phosphate + Coenzyme A  (cytosol)
   Genes: UKC_RS04585

6. acetolactate decarboxylase, EC 4.1.1.5
   (S)-2-Acetolactate + proton => (R)-Acetoin + Carbon dioxide  (cytosol)
   Genes: UKC_RS11045

7. succinate-semialdehyde dehydrogenase (NADP), reversible, EC 1.2.1.16
   Water + Nicotinamide adenine dinucleotide phosphate + Succinic semialdehyde <=> 2 proton + Nicotinamide adenine dinucleotide phosphate - reduced + Succinate  (cytosol)
   Genes: UKC_RS07075

Subsystem: Butanoate metabolism